A KEGG organism pathway
Organism: Parasedimentitalea psychrophila (Prokaryotes > Bacteria > Alphaproteobacteria > Parasedimentitalea)
Genes are placed on KEGG's reference pathway by orthology. The organism may not use every step.

Reaction sequence 1 (genes listed for only part of it):
1) UDP-N-acetyl-alpha-D-glucosamine => UDP-3-O-(3-hydroxytetradecanoyl)-N-acetylglucosamine. (3R)-3-Hydroxytetradecanoyl-[acyl-carrier protein] + UDP-N-acetyl-alpha-D-glucosamine <=> Acyl-carrier protein + UDP-3-O-(3-hydroxytetradecanoyl)-N-acetylglucosamine (R04567, EC 2.3.1.129). Catalysed by UDP-N-acetylglucosamine acyltransferase: lpxA (QPJ95_19160).
2) UDP-3-O-(3-hydroxytetradecanoyl)-N-acetylglucosamine => UDP-3-O-(3-hydroxytetradecanoyl)-D-glucosamine. UDP-3-O-(3-hydroxytetradecanoyl)-N-acetylglucosamine + H2O <=> UDP-3-O-(3-hydroxytetradecanoyl)-D-glucosamine + Acetate (R04587, EC 3.5.1.108). Catalysed by UDP-3-O-[3-hydroxymyristoyl] N-acetylglucosamine deacetylase: lpxC (QPJ95_00700).
3) UDP-3-O-(3-hydroxytetradecanoyl)-D-glucosamine => UDP-2,3-bis(3-hydroxytetradecanoyl)glucosamine. UDP-3-O-(3-hydroxytetradecanoyl)-D-glucosamine + (3R)-3-Hydroxytetradecanoyl-[acyl-carrier protein] <=> UDP-2,3-bis(3-hydroxytetradecanoyl)glucosamine + Acyl-carrier protein (R04550, EC 2.3.1.191). Catalysed by UDP-3-O-[3-hydroxymyristoyl] glucosamine N-acyltransferase: QPJ95_19490.
4) UDP-2,3-bis(3-hydroxytetradecanoyl)glucosamine => Lipid X. UDP-2,3-bis(3-hydroxytetradecanoyl)glucosamine + H2O <=> UMP + Lipid X (R04549, EC 3.6.1.54). Catalysed by UDP-2,3-diacylglucosamine hydrolase: lpxI (QPJ95_19165).
5) UDP-2,3-bis(3-hydroxytetradecanoyl)glucosamine + Lipid X => Lipid A disaccharide. UDP-2,3-bis(3-hydroxytetradecanoyl)glucosamine + Lipid X <=> UDP + Lipid A disaccharide (R04606, EC 2.4.1.182). Catalysed by lipid-A-disaccharide synthase: lpxB (QPJ95_19170).
6) Lipid A disaccharide => 2,3,2'3'-Tetrakis(3-hydroxytetradecanoyl)-D-glucosaminyl-1,6-beta-D-glucosamine 1,4'-bisphosphate. ATP + Lipid A disaccharide <=> ADP + 2,3,2'3'-Tetrakis(3-hydroxytetradecanoyl)-D-glucosaminyl-1,6-beta-D-glucosamine 1,4'-bisphosphate (R04657, EC 2.7.1.130). Catalysed by tetraacyldisaccharide 4'-kinase: lpxK (QPJ95_08670).
7) 2,3,2'3'-Tetrakis(3-hydroxytetradecanoyl)-D-glucosaminyl-1,6-beta-D-glucosamine 1,4'-bisphosphate => 3-Deoxy-D-manno-octulosonyl-lipid IV(A). 2,3,2'3'-Tetrakis(3-hydroxytetradecanoyl)-D-glucosaminyl-1,6-beta-D-glucosamine 1,4'-bisphosphate + CMP-3-deoxy-D-manno-octulosonate <=> 3-Deoxy-D-manno-octulosonyl-lipid IV(A) + CMP (R04658, EC 2.4.99.12). Catalysed by 3-deoxy-D-manno-octulosonic-acid transferase: QPJ95_00435, QPJ95_08675.
8) 3-Deoxy-D-manno-octulosonyl-lipid IV(A) => KDO2-lipid IVA. 3-Deoxy-D-manno-octulosonyl-lipid IV(A) + CMP-3-deoxy-D-manno-octulosonate <=> KDO2-lipid IVA + CMP (R05074, EC 2.4.99.13). Catalysed by 3-deoxy-D-manno-octulosonic-acid transferase: QPJ95_00435, QPJ95_08675.
9) KDO2-lipid IVA => Lauroyl-KDO2-lipid IV(A). Dodecanoyl-[acyl-carrier protein] + KDO2-lipid IVA <=> Lauroyl-KDO2-lipid IV(A) + Acyl-carrier protein (R05146, EC 2.3.1.241). Catalysed by Kdo2-lipid IVA lauroyltransferase/acyltransferase: QPJ95_08155, QPJ95_13185.
10) Lauroyl-KDO2-lipid IV(A) => KDO2-lipid A. Reaction R05075. No gene is listed for this step.

Further reactions:
- D-Arabinose 5-phosphate => 3-Deoxy-D-manno-octulosonate 8-phosphate. 3-Deoxy-D-manno-octulosonate 8-phosphate + Orthophosphate <=> Phosphoenolpyruvate + D-Arabinose 5-phosphate + H2O (R03254, EC 2.5.1.55). Catalysed by 2-dehydro-3-deoxyphosphooctonate aldolase (KDO 8-P synthase): kdsA (QPJ95_12630).
- 3-Deoxy-D-manno-octulosonate => CMP-3-deoxy-D-manno-octulosonate. CTP + 3-Deoxy-D-manno-octulosonate <=> Diphosphate + CMP-3-deoxy-D-manno-octulosonate (R03351, EC 2.7.7.38). Catalysed by 3-deoxy-manno-octulosonate cytidylyltransferase (CMP-KDO synthetase): QPJ95_08170.
- Octadecanoyl-[acyl-carrier protein] + H. pylori KDO2-lipid IVA <=> Stearoyl-KDO2-lipid IVA + Acyl-carrier protein (R12193, EC 2.3.1.-). Catalysed by Kdo2-lipid IVA lauroyltransferase/acyltransferase: QPJ95_08155, QPJ95_13185.
- D-Arabinose 5-phosphate <=> D-Ribulose 5-phosphate (R01530, EC 5.3.1.13). Catalysed by arabinose-5-phosphate isomerase: QPJ95_08230.
- 3-Deoxy-D-manno-octulosonyl-lipid IV(A) + CMP-3-deoxy-D-manno-octulosonate <=> Di[3-deoxy-D-manno-octulosonyl]-lipid IV(A) + CMP (R06285, EC 2.4.99.13). Catalysed by 3-deoxy-D-manno-octulosonic-acid transferase: QPJ95_00435, QPJ95_08675.

The pathway described above: Lipopolysaccharide biosynthesis - Parasedimentitalea psychrophila
KEGG pathway ppso00540
Class: Metabolism > Glycan biosynthesis and metabolism
